Cell cycle organisation > DNA replication > preinitiation > MCM replicative DNA helicase complex
Lactuca sativa, MapMan bin assignment (PLAZA 5.0)

Identifier: 13.2.1.2
Parent bin: Cell cycle organisation > DNA replication > preinitiation
Child terms with annotated genes: Cell cycle organisation > DNA replication > preinitiation > MCM replicative DNA helicase complex > component MCM2 (1); Cell cycle organisation > DNA replication > preinitiation > MCM replicative DNA helicase complex > component MCM3 (1); Cell cycle organisation > DNA replication > preinitiation > MCM replicative DNA helicase complex > component MCM4 (1); Cell cycle organisation > DNA replication > preinitiation > MCM replicative DNA helicase complex > component MCM5 (1); Cell cycle organisation > DNA replication > preinitiation > MCM replicative DNA helicase complex > component MCM6 (1); Cell cycle organisation > DNA replication > preinitiation > MCM replicative DNA helicase complex > component MCM7 (3); Cell cycle organisation > DNA replication > preinitiation > MCM replicative DNA helicase complex > associated component ETG1 (1); Cell cycle organisation > DNA replication > preinitiation > MCM replicative DNA helicase complex > associated component BICE1 (2)

Cell cycle organisation > DNA replication > preinitiation > MCM replicative DNA helicase complex > component MCM2 (1):
- Lsat_1_v5_gn_3_33321

Cell cycle organisation > DNA replication > preinitiation > MCM replicative DNA helicase complex > component MCM3 (1):
Lsat_1_v5_gn_7_30521

Cell cycle organisation > DNA replication > preinitiation > MCM replicative DNA helicase complex > component MCM4 (1):
Lsat_1_v5_gn_5_120180

Cell cycle organisation > DNA replication > preinitiation > MCM replicative DNA helicase complex > component MCM5 (1):
- Lsat_1_v5_gn_8_60021

Cell cycle organisation > DNA replication > preinitiation > MCM replicative DNA helicase complex > component MCM6 (1):
Lsat_1_v5_gn_9_100181

Cell cycle organisation > DNA replication > preinitiation > MCM replicative DNA helicase complex > component MCM7 (3):
- Lsat_1_v5_gn_3_68481
- Lsat_1_v5_gn_4_144501
- Lsat_1_v5_gn_7_101281

Cell cycle organisation > DNA replication > preinitiation > MCM replicative DNA helicase complex > associated component ETG1 (1):
Lsat_1_v5_gn_8_13521

Cell cycle organisation > DNA replication > preinitiation > MCM replicative DNA helicase complex > associated component BICE1 (2):
- Lsat_1_v5_gn_9_95201
- Lsat_1_v5_gn_9_95240
